Organism: Alloscardovia theropitheci. Proteins placed by automatic annotation (unreviewed entries).

Sub-pathway: AMP from ADP
Step 1 of 1: adenylate kinase (EC 2.7.4.3). Genes: adk (EJ419_06765, A0A4V2MTT2)
  AMP + ATP = 2 ADP [RHEA:12973]

Sub-pathway: AMP from adenine
Step 1 of 1: adenine phosphoribosyltransferase (EC 2.4.2.7). Genes: apt (EJ419_01395, A0A4R0QYD3)
  AMP + diphosphate = 5-phospho-alpha-D-ribose 1-diphosphate + adenine [RHEA:16609]

Pathway: AMP biosynthesis via salvage pathway (purine metabolism) in Alloscardovia theropitheci.
